One subsystem of Minicystis-rosea (paromita98/RECONSTRUCTION-OF-GENOME-SCALE-METABOLIC-MODEL), a genome-scale metabolic model of Minicystis rosea: 3 reactions and 3 genes.

1. ATP:selenide, water phosphotransferase, EC 2.7.9.3
   H2O + ATP + Selenide <-> 2 H+ + Phosphate + AMP + Selenophosphate  (cytosol)
   Genes: NZ_CP016211_1_1301177_1300143

2. selenophosphate:L-seryl-tRNASec selenium transferase, EC 2.9.1.1
   H+ + Selenophosphate + L-Seryl-tRNA(Sec) <-> Phosphate + L-Selenocysteinyl-tRNA(Sec)  (cytosol)
   Genes: NZ_CP016211_1_12062311_12061004

3. L-Serine:tRNA(Ser) ligase (AMP-forming), EC 6.1.1.11
   ATP + L-Serine + tRNA(Ser) <-> 2 H+ + AMP + PPi + L-Seryl-tRNA(Ser)  (cytosol)
   Genes: NZ_CP016211_1_10198783_10197500

Genes: NZ_CP016211_1_1301177_1300143, NZ_CP016211_1_10198783_10197500, NZ_CP016211_1_12062311_12061004

Subsystem: L-selenocysteine biosynthesis I (bacteria)